A KEGG organism pathway
Organism: Prionailurus viverrinus (fishing cat) (Eukaryotes > Animals > Mammals > Carnivora) (part 2 of 2)
Genes are placed on KEGG's reference pathway by orthology. The organism may not use every step.

Genes
125152311: U6 spliceosomal RNA [K14280]
125152313: U6 spliceosomal RNA [K14280]
125152315: U6 spliceosomal RNA [K14280]
125153851: U6 spliceosomal RNA [K14280]
125153852: U6 spliceosomal RNA [K14280]
125153853: U6 spliceosomal RNA [K14280]
125153854: U6 spliceosomal RNA [K14280]
125153855: U6 spliceosomal RNA [K14280]
125153856: U6 spliceosomal RNA [K14280]
125153857: U6 spliceosomal RNA [K14280]
125153858: U6 spliceosomal RNA [K14280]
125153859: U6 spliceosomal RNA [K14280]
125153860: U6 spliceosomal RNA [K14280]
125153861: U6 spliceosomal RNA [K14280]
125153862: U6 spliceosomal RNA [K14280]
125153863: U6 spliceosomal RNA [K14280]
125153864: U6 spliceosomal RNA [K14280]
125153865: U6 spliceosomal RNA [K14280]
125153867: U6 spliceosomal RNA [K14280]
125153868: U6 spliceosomal RNA [K14280]
125153869: U6 spliceosomal RNA [K14280]
125153870: U6 spliceosomal RNA [K14280]
125153871: U6 spliceosomal RNA [K14280]
125153873: U6 spliceosomal RNA [K14280]
125154860: U6 spliceosomal RNA [K14280]
125154861: U6 spliceosomal RNA [K14280]
125154862: U6 spliceosomal RNA [K14280]
125154864: U6 spliceosomal RNA [K14280]
125154865: U6 spliceosomal RNA [K14280]
125154866: U6 spliceosomal RNA [K14280]
125154867: U6 spliceosomal RNA [K14280]
125154868: U6 spliceosomal RNA [K14280]
125154869: U6 spliceosomal RNA [K14280]
125154870: U6 spliceosomal RNA [K14280]
125154873: U6 spliceosomal RNA [K14280]
125155877: U6 spliceosomal RNA [K14280]
125155913: U6 spliceosomal RNA [K14280]
125155914: U6 spliceosomal RNA [K14280]
125155915: U6 spliceosomal RNA [K14280]
125155916: U6 spliceosomal RNA [K14280]
125155917: U6 spliceosomal RNA [K14280]
125155918: U6 spliceosomal RNA [K14280]
125155919: U6 spliceosomal RNA [K14280]
125155920: U6 spliceosomal RNA [K14280]
125155921: U6 spliceosomal RNA [K14280]
125155922: U6 spliceosomal RNA [K14280]
125155923: U6 spliceosomal RNA [K14280]
125155924: U6 spliceosomal RNA [K14280]
125155925: U6 spliceosomal RNA [K14280]
125155928: U6 spliceosomal RNA [K14280]
125155929: U6 spliceosomal RNA [K14280]
125155930: U6 spliceosomal RNA [K14280]
125155932: U6 spliceosomal RNA [K14280]
125155933: U6 spliceosomal RNA [K14280]
125155934: U6 spliceosomal RNA [K14280]
125155936: U6 spliceosomal RNA [K14280]
125156780: U6 spliceosomal RNA [K14280]
125156782: U6 spliceosomal RNA [K14280]
125156806: U6 spliceosomal RNA [K14280]
125156807: U6 spliceosomal RNA [K14280]
125156808: U6 spliceosomal RNA [K14280]
125156809: U6 spliceosomal RNA [K14280]
125156810: U6 spliceosomal RNA [K14280]
125156811: U6 spliceosomal RNA [K14280]
125156812: U6 spliceosomal RNA [K14280]
125156813: U6 spliceosomal RNA [K14280]
125156814: U6 spliceosomal RNA [K14280]
125156815: U6 spliceosomal RNA [K14280]
125156816: U6 spliceosomal RNA [K14280]
125156817: U6 spliceosomal RNA [K14280]
125156818: U6 spliceosomal RNA [K14280]
125156819: U6 spliceosomal RNA [K14280]
125156820: U6 spliceosomal RNA [K14280]
125156822: U6 spliceosomal RNA [K14280]
125156823: U6 spliceosomal RNA [K14280]
125156824: U6 spliceosomal RNA [K14280]
125156825: U6 spliceosomal RNA [K14280]
125156826: U6 spliceosomal RNA [K14280]
125156829: U6 spliceosomal RNA [K14280]
125156830: U6 spliceosomal RNA [K14280]
125156831: U6 spliceosomal RNA [K14280]
125156832: U6 spliceosomal RNA [K14280]
125156833: U6 spliceosomal RNA [K14280]
125156834: U6 spliceosomal RNA [K14280]
125156835: U6 spliceosomal RNA [K14280]
125157956: U6 spliceosomal RNA [K14280]
125157957: U6 spliceosomal RNA [K14280]
125157958: U6 spliceosomal RNA [K14280]
125157959: U6 spliceosomal RNA [K14280]
125157960: U6 spliceosomal RNA [K14280]
125157961: U6 spliceosomal RNA [K14280]
125157962: U6 spliceosomal RNA [K14280]
125157963: U6 spliceosomal RNA [K14280]
125157964: U6 spliceosomal RNA [K14280]
125157965: U6 spliceosomal RNA [K14280]
125157966: U6 spliceosomal RNA [K14280]
125157967: U6 spliceosomal RNA [K14280]
125157968: U6 spliceosomal RNA [K14280]
125157969: U6 spliceosomal RNA [K14280]
125157970: U6 spliceosomal RNA [K14280]
125157971: U6 spliceosomal RNA [K14280]
125157973: U6 spliceosomal RNA [K14280]
125157974: U6 spliceosomal RNA [K14280]
125157976: U6 spliceosomal RNA [K14280]
125157977: U6 spliceosomal RNA [K14280]
125157978: U6 spliceosomal RNA [K14280]
125157979: U6 spliceosomal RNA [K14280]
125157980: U6 spliceosomal RNA [K14280]
125157981: U6 spliceosomal RNA [K14280]
125157982: U6 spliceosomal RNA [K14280]
125157983: U6 spliceosomal RNA [K14280]
125157984: U6 spliceosomal RNA [K14280]
125157985: U6 spliceosomal RNA [K14280]
125157986: U6 spliceosomal RNA [K14280]
125157987: U6 spliceosomal RNA [K14280]
125157989: U6 spliceosomal RNA [K14280]
125157991: U6 spliceosomal RNA [K14280]
125157993: U6 spliceosomal RNA [K14280]
125157995: U6 spliceosomal RNA [K14280]
125157996: U6 spliceosomal RNA [K14280]
125157997: U6 spliceosomal RNA [K14280]
125157998: U6 spliceosomal RNA [K14280]
125157999: U6 spliceosomal RNA [K14280]
125158000: U6 spliceosomal RNA [K14280]
125158002: U6 spliceosomal RNA [K14280]
125158003: U6 spliceosomal RNA [K14280]
125158005: U6 spliceosomal RNA [K14280]
125158006: U6 spliceosomal RNA [K14280]
125158072: U6 spliceosomal RNA [K14280]
125158073: U6 spliceosomal RNA [K14280]
125158074: U6 spliceosomal RNA [K14280]
125158075: U6 spliceosomal RNA [K14280]
125158076: U6 spliceosomal RNA [K14280]
125158077: U6 spliceosomal RNA [K14280]
125158078: U6 spliceosomal RNA [K14280]
125158079: U6 spliceosomal RNA [K14280]
125158080: U6 spliceosomal RNA [K14280]
125158081: U6 spliceosomal RNA [K14280]
125158082: U6 spliceosomal RNA [K14280]
125158351: U6 spliceosomal RNA [K14280]
125158352: U6 spliceosomal RNA [K14280]
125158354: U6 spliceosomal RNA [K14280]
125158355: U6 spliceosomal RNA [K14280]
125158356: U6 spliceosomal RNA [K14280]
125158357: U6 spliceosomal RNA [K14280]
125158732: U6 spliceosomal RNA [K14280]
125158733: U6 spliceosomal RNA [K14280]
125158864: U6 spliceosomal RNA [K14280]
125158865: U6 spliceosomal RNA [K14280]
125158866: U6 spliceosomal RNA [K14280]
125159426: U6 spliceosomal RNA [K14280]
125159427: U6 spliceosomal RNA [K14280]
125159557: U6 spliceosomal RNA [K14280]
125159593: U6 spliceosomal RNA [K14280]
125159649: U6 spliceosomal RNA [K14280]
125159762: U6 spliceosomal RNA [K14280]
125159763: U6 spliceosomal RNA [K14280]
125161329: U6 spliceosomal RNA [K14280]
125161330: U6 spliceosomal RNA [K14280]
125161331: U6 spliceosomal RNA [K14280]
125161332: U6 spliceosomal RNA [K14280]
125161333: U6 spliceosomal RNA [K14280]
125161334: U6 spliceosomal RNA [K14280]
125161335: U6 spliceosomal RNA [K14280]
125161336: U6 spliceosomal RNA [K14280]
125161337: U6 spliceosomal RNA [K14280]
125161338: U6 spliceosomal RNA [K14280]
125161339: U6 spliceosomal RNA [K14280]
125161340: U6 spliceosomal RNA [K14280]
125161341: U6 spliceosomal RNA [K14280]
125161342: U6 spliceosomal RNA [K14280]
125161343: U6 spliceosomal RNA [K14280]
125161344: U6 spliceosomal RNA [K14280]
125161346: U6 spliceosomal RNA [K14280]
125161347: U6 spliceosomal RNA [K14280]
125161348: U6 spliceosomal RNA [K14280]
125161349: U6 spliceosomal RNA [K14280]
125161350: U6 spliceosomal RNA [K14280]
125161351: U6 spliceosomal RNA [K14280]
125161352: U6 spliceosomal RNA [K14280]
125161353: U6 spliceosomal RNA [K14280]
125161354: U6 spliceosomal RNA [K14280]
125161355: U6 spliceosomal RNA [K14280]
125161356: U6 spliceosomal RNA [K14280]
125161357: U6 spliceosomal RNA [K14280]
125161358: U6 spliceosomal RNA [K14280]
125161359: U6 spliceosomal RNA [K14280]
125161360: U6 spliceosomal RNA [K14280]
125161363: U6 spliceosomal RNA [K14280]
125161364: U6 spliceosomal RNA [K14280]
125161365: U6 spliceosomal RNA [K14280]
125161366: U6 spliceosomal RNA [K14280]
125161368: U6 spliceosomal RNA [K14280]
125161369: U6 spliceosomal RNA [K14280]
125161370: U6 spliceosomal RNA [K14280]
125161371: U6 spliceosomal RNA [K14280]
125161372: U6 spliceosomal RNA [K14280]
125161373: U6 spliceosomal RNA [K14280]
125161375: U6 spliceosomal RNA [K14280]
125161378: U6 spliceosomal RNA [K14280]
125161379: U6 spliceosomal RNA [K14280]
125161381: U6 spliceosomal RNA [K14280]
125161385: U6 spliceosomal RNA [K14280]
125161438: U6 spliceosomal RNA [K14280]
125161439: U6 spliceosomal RNA [K14280]
125161440: U6 spliceosomal RNA [K14280]
125161441: U6 spliceosomal RNA [K14280]
125161442: U6 spliceosomal RNA [K14280]
125161443: U6 spliceosomal RNA [K14280]
125161444: U6 spliceosomal RNA [K14280]
125161445: U6 spliceosomal RNA [K14280]
125161446: U6 spliceosomal RNA [K14280]
125161447: U6 spliceosomal RNA [K14280]
125161448: U6 spliceosomal RNA [K14280]
125161449: U6 spliceosomal RNA [K14280]
125161450: U6 spliceosomal RNA [K14280]
125163102: U6 spliceosomal RNA [K14280]
125163103: U6 spliceosomal RNA [K14280]
125163104: U6 spliceosomal RNA [K14280]
125163105: U6 spliceosomal RNA [K14280]
125163106: U6 spliceosomal RNA [K14280]
125163107: U6 spliceosomal RNA [K14280]
125163108: U6 spliceosomal RNA [K14280]
125163109: U6 spliceosomal RNA [K14280]
125163110: U6 spliceosomal RNA [K14280]
125163111: U6 spliceosomal RNA [K14280]
125163112: U6 spliceosomal RNA [K14280]
125163113: U6 spliceosomal RNA [K14280]
125163114: U6 spliceosomal RNA [K14280]
125163115: U6 spliceosomal RNA [K14280]
125163116: U6 spliceosomal RNA [K14280]
125163117: U6 spliceosomal RNA [K14280]
125163118: U6 spliceosomal RNA [K14280]
125163119: U6 spliceosomal RNA [K14280]
125163121: U6 spliceosomal RNA [K14280]
125163122: U6 spliceosomal RNA [K14280]
125163124: U6 spliceosomal RNA [K14280]
125163125: U6 spliceosomal RNA [K14280]
125163126: U6 spliceosomal RNA [K14280]
125163127: U6 spliceosomal RNA [K14280]
125163128: U6 spliceosomal RNA [K14280]
125163129: U6 spliceosomal RNA [K14280]
125163132: U6 spliceosomal RNA [K14280]
125163134: U6 spliceosomal RNA [K14280]
125163135: U6 spliceosomal RNA [K14280]
125163136: U6 spliceosomal RNA [K14280]
125163142: U6 spliceosomal RNA [K14280]
125163201: U6 spliceosomal RNA [K14280]
125163202: U6 spliceosomal RNA [K14280]
125163203: U6 spliceosomal RNA [K14280]
125163204: U6 spliceosomal RNA [K14280]
125163205: U6 spliceosomal RNA [K14280]
125163206: U6 spliceosomal RNA [K14280]
125163207: U6 spliceosomal RNA [K14280]
125163208: U6 spliceosomal RNA [K14280]
125163209: U6 spliceosomal RNA [K14280]
125164976: U6 spliceosomal RNA [K14280]
125164977: U6 spliceosomal RNA [K14280]
125164978: U6 spliceosomal RNA [K14280]
125164981: U6 spliceosomal RNA [K14280]
125164982: U6 spliceosomal RNA [K14280]
125164983: U6 spliceosomal RNA [K14280]
125164984: U6 spliceosomal RNA [K14280]
125164985: U6 spliceosomal RNA [K14280]
125164986: U6 spliceosomal RNA [K14280]
125164987: U6 spliceosomal RNA [K14280]
125164988: U6 spliceosomal RNA [K14280]
125164989: U6 spliceosomal RNA [K14280]
125164990: U6 spliceosomal RNA [K14280]
125164991: U6 spliceosomal RNA [K14280]
125164992: U6 spliceosomal RNA [K14280]
125164993: U6 spliceosomal RNA [K14280]
125164994: U6 spliceosomal RNA [K14280]
125164995: U6 spliceosomal RNA [K14280]
125164996: U6 spliceosomal RNA [K14280]
125164997: U6 spliceosomal RNA [K14280]
125164998: U6 spliceosomal RNA [K14280]
125164999: U6 spliceosomal RNA [K14280]
125165000: U6 spliceosomal RNA [K14280]
125165001: U6 spliceosomal RNA [K14280]
125165002: U6 spliceosomal RNA [K14280]
125165003: U6 spliceosomal RNA [K14280]
125165004: U6 spliceosomal RNA [K14280]
125165005: U6 spliceosomal RNA [K14280]
125165006: U6 spliceosomal RNA [K14280]
125165007: U6 spliceosomal RNA [K14280]
125165008: U6 spliceosomal RNA [K14280]
125165009: U6 spliceosomal RNA [K14280]
125165010: U6 spliceosomal RNA [K14280]
125165012: U6 spliceosomal RNA [K14280]
125165013: U6 spliceosomal RNA [K14280]
125165014: U6 spliceosomal RNA [K14280]
125165015: U6 spliceosomal RNA [K14280]
125165016: U6 spliceosomal RNA [K14280]
125165017: U6 spliceosomal RNA [K14280]
125165018: U6 spliceosomal RNA [K14280]
125165019: U6 spliceosomal RNA [K14280]
125165020: U6 spliceosomal RNA [K14280]
125165021: U6 spliceosomal RNA [K14280]
125165022: U6 spliceosomal RNA [K14280]
125165023: U6 spliceosomal RNA [K14280]
125165024: U6 spliceosomal RNA [K14280]
125165025: U6 spliceosomal RNA [K14280]
125165026: U6 spliceosomal RNA [K14280]
125165028: U6 spliceosomal RNA [K14280]
125165029: U6 spliceosomal RNA [K14280]
125165030: U6 spliceosomal RNA [K14280]
125165031: U6 spliceosomal RNA [K14280]
125165032: U6 spliceosomal RNA [K14280]
125165033: U6 spliceosomal RNA [K14280]
125165035: U6 spliceosomal RNA [K14280]
125165037: U6 spliceosomal RNA [K14280]
125165038: U6 spliceosomal RNA [K14280]
125165040: U6 spliceosomal RNA [K14280]
125165041: U6 spliceosomal RNA [K14280]
125165042: U6 spliceosomal RNA [K14280]
125165044: U6 spliceosomal RNA [K14280]
125165046: U6 spliceosomal RNA [K14280]
125165049: U6 spliceosomal RNA [K14280]
125165050: U6 spliceosomal RNA [K14280]
125165054: U6 spliceosomal RNA [K14280]
125165058: U6 spliceosomal RNA [K14280]
125165063: U6 spliceosomal RNA [K14280]
125165065: U6 spliceosomal RNA [K14280]
125165066: U6 spliceosomal RNA [K14280]
125165068: U6 spliceosomal RNA [K14280]
125165069: U6 spliceosomal RNA [K14280]
125165070: U6 spliceosomal RNA [K14280]
125165072: U6 spliceosomal RNA [K14280]
125166852: U6 spliceosomal RNA [K14280]
125166855: U6 spliceosomal RNA [K14280]
125166856: U6 spliceosomal RNA [K14280]
125166857: U6 spliceosomal RNA [K14280]
125166858: U6 spliceosomal RNA [K14280]
125166859: U6 spliceosomal RNA [K14280]
125166860: U6 spliceosomal RNA [K14280]
125166861: U6 spliceosomal RNA [K14280]
125166862: U6 spliceosomal RNA [K14280]
125166863: U6 spliceosomal RNA [K14280]
125166864: U6 spliceosomal RNA [K14280]
125166865: U6 spliceosomal RNA [K14280]
125166866: U6 spliceosomal RNA [K14280]
125166867: U6 spliceosomal RNA [K14280]
125166868: U6 spliceosomal RNA [K14280]
125166869: U6 spliceosomal RNA [K14280]
125166870: U6 spliceosomal RNA [K14280]
125166871: U6 spliceosomal RNA [K14280]
125166872: U6 spliceosomal RNA [K14280]
125166873: U6 spliceosomal RNA [K14280]
125166874: U6 spliceosomal RNA [K14280]
125166875: U6 spliceosomal RNA [K14280]
125166876: U6 spliceosomal RNA [K14280]
125166877: U6 spliceosomal RNA [K14280]
125166878: U6 spliceosomal RNA [K14280]
125166879: U6 spliceosomal RNA [K14280]
125166881: U6 spliceosomal RNA [K14280]
125166882: U6 spliceosomal RNA [K14280]
125166883: U6 spliceosomal RNA [K14280]
125166884: U6 spliceosomal RNA [K14280]
125166886: U6 spliceosomal RNA [K14280]
125166887: U6 spliceosomal RNA [K14280]
125166888: U6 spliceosomal RNA [K14280]
125166889: U6 spliceosomal RNA [K14280]
125166890: U6 spliceosomal RNA [K14280]
125166891: U6 spliceosomal RNA [K14280]
125166892: U6 spliceosomal RNA [K14280]
125166893: U6 spliceosomal RNA [K14280]
125166894: U6 spliceosomal RNA [K14280]
125166895: U6 spliceosomal RNA [K14280]
125166896: U6 spliceosomal RNA [K14280]
125166897: U6 spliceosomal RNA [K14280]
125166898: U6 spliceosomal RNA [K14280]
125166899: U6 spliceosomal RNA [K14280]
125166901: U6 spliceosomal RNA [K14280]
125166903: U6 spliceosomal RNA [K14280]
125166904: U6 spliceosomal RNA [K14280]
125166905: U6 spliceosomal RNA [K14280]
125166910: U6 spliceosomal RNA [K14280]
125166913: U6 spliceosomal RNA [K14280]
125166914: U6 spliceosomal RNA [K14280]
125166968: U6 spliceosomal RNA [K14280]
125166969: U6 spliceosomal RNA [K14280]
125166970: U6 spliceosomal RNA [K14280]
125166971: U6 spliceosomal RNA [K14280]
125166972: U6 spliceosomal RNA [K14280]
125166973: U6 spliceosomal RNA [K14280]
125166975: U6 spliceosomal RNA [K14280]
125166976: U6 spliceosomal RNA [K14280]
125166977: U6 spliceosomal RNA [K14280]
125166978: U6 spliceosomal RNA [K14280]
125166979: U6 spliceosomal RNA [K14280]
125166980: U6 spliceosomal RNA [K14280]
125166981: U6 spliceosomal RNA [K14280]
125169128: U6 spliceosomal RNA [K14280]
125169129: U6 spliceosomal RNA [K14280]
125169130: U6 spliceosomal RNA [K14280]
125169131: U6 spliceosomal RNA [K14280]
125169132: U6 spliceosomal RNA [K14280]
125169133: U6 spliceosomal RNA [K14280]
125169134: U6 spliceosomal RNA [K14280]
125169135: U6 spliceosomal RNA [K14280]
125169136: U6 spliceosomal RNA [K14280]
125169137: U6 spliceosomal RNA [K14280]
125169138: U6 spliceosomal RNA [K14280]
125169139: U6 spliceosomal RNA [K14280]
125169140: U6 spliceosomal RNA [K14280]
125169141: U6 spliceosomal RNA [K14280]
125169142: U6 spliceosomal RNA [K14280]
125169143: U6 spliceosomal RNA [K14280]
125169144: U6 spliceosomal RNA [K14280]
125169145: U6 spliceosomal RNA [K14280]
125169146: U6 spliceosomal RNA [K14280]
125169147: U6 spliceosomal RNA [K14280]
125169148: U6 spliceosomal RNA [K14280]
125169149: U6 spliceosomal RNA [K14280]
125169150: U6 spliceosomal RNA [K14280]
125169151: U6 spliceosomal RNA [K14280]
125169152: U6 spliceosomal RNA [K14280]
125169154: U6 spliceosomal RNA [K14280]
125169155: U6 spliceosomal RNA [K14280]
125169156: U6 spliceosomal RNA [K14280]
125169157: U6 spliceosomal RNA [K14280]
125169158: U6 spliceosomal RNA [K14280]
125169159: U6 spliceosomal RNA [K14280]
125169160: U6 spliceosomal RNA [K14280]
125169161: U6 spliceosomal RNA [K14280]
125169162: U6 spliceosomal RNA [K14280]
125169163: U6 spliceosomal RNA [K14280]
125169164: U6 spliceosomal RNA [K14280]
125169165: U6 spliceosomal RNA [K14280]
125169166: U6 spliceosomal RNA [K14280]
125169167: U6 spliceosomal RNA [K14280]
125169168: U6 spliceosomal RNA [K14280]
125169169: U6 spliceosomal RNA [K14280]
125169171: U6 spliceosomal RNA [K14280]
125169172: U6 spliceosomal RNA [K14280]
125169173: U6 spliceosomal RNA [K14280]
125169175: U6 spliceosomal RNA [K14280]
125169176: U6 spliceosomal RNA [K14280]
125169177: U6 spliceosomal RNA [K14280]
125169180: U6 spliceosomal RNA [K14280]
125169181: U6 spliceosomal RNA [K14280]
125169182: U6 spliceosomal RNA [K14280]
125169183: U6 spliceosomal RNA [K14280]
125169187: U6 spliceosomal RNA [K14280]
125169189: U6 spliceosomal RNA [K14280]
125169190: U6 spliceosomal RNA [K14280]
125169192: U6 spliceosomal RNA [K14280]
125169195: U6 spliceosomal RNA [K14280]
125171358: U6 spliceosomal RNA [K14280]
125171359: U6 spliceosomal RNA [K14280]
125171360: U6 spliceosomal RNA [K14280]
125171362: U6 spliceosomal RNA [K14280]
125171363: U6 spliceosomal RNA [K14280]
125171364: U6 spliceosomal RNA [K14280]
125171365: U6 spliceosomal RNA [K14280]
125171366: U6 spliceosomal RNA [K14280]
125171367: U6 spliceosomal RNA [K14280]
125171368: U6 spliceosomal RNA [K14280]
125171369: U6 spliceosomal RNA [K14280]
125171370: U6 spliceosomal RNA [K14280]
125171371: U6 spliceosomal RNA [K14280]
125171372: U6 spliceosomal RNA [K14280]
125171373: U6 spliceosomal RNA [K14280]
125171374: U6 spliceosomal RNA [K14280]
125171375: U6 spliceosomal RNA [K14280]
125171378: U6 spliceosomal RNA [K14280]
125171379: U6 spliceosomal RNA [K14280]
125171380: U6 spliceosomal RNA [K14280]
125171381: U6 spliceosomal RNA [K14280]
125171382: U6 spliceosomal RNA [K14280]
125171383: U6 spliceosomal RNA [K14280]
125171384: U6 spliceosomal RNA [K14280]
125171385: U6 spliceosomal RNA [K14280]
125171386: U6 spliceosomal RNA [K14280]
125171387: U6 spliceosomal RNA [K14280]
125171388: U6 spliceosomal RNA [K14280]
125171389: U6 spliceosomal RNA [K14280]
125171390: U6 spliceosomal RNA [K14280]
125171391: U6 spliceosomal RNA [K14280]
125171392: U6 spliceosomal RNA [K14280]
125171394: U6 spliceosomal RNA [K14280]
125171395: U6 spliceosomal RNA [K14280]
125171396: U6 spliceosomal RNA [K14280]
125171397: U6 spliceosomal RNA [K14280]
125171398: U6 spliceosomal RNA [K14280]
125171399: U6 spliceosomal RNA [K14280]
125171400: U6 spliceosomal RNA [K14280]
125171401: U6 spliceosomal RNA [K14280]
125171402: U6 spliceosomal RNA [K14280]
125171403: U6 spliceosomal RNA [K14280]
125171406: U6 spliceosomal RNA [K14280]
125171407: U6 spliceosomal RNA [K14280]
125171410: U6 spliceosomal RNA [K14280]
125171411: U6 spliceosomal RNA [K14280]
125171412: U6 spliceosomal RNA [K14280]
125171414: U6 spliceosomal RNA [K14280]
125171415: U6 spliceosomal RNA [K14280]
125171417: U6 spliceosomal RNA [K14280]
125171418: U6 spliceosomal RNA [K14280]
125171420: U6 spliceosomal RNA [K14280]
125171422: U6 spliceosomal RNA [K14280]
125171423: U6 spliceosomal RNA [K14280]
125171427: U6 spliceosomal RNA [K14280]
125174131: U6 spliceosomal RNA [K14280]
125174132: U6 spliceosomal RNA [K14280]
125174133: U6 spliceosomal RNA [K14280]
125174134: U6 spliceosomal RNA [K14280]
125174135: U6 spliceosomal RNA [K14280]
125174136: U6 spliceosomal RNA [K14280]
125174138: U6 spliceosomal RNA [K14280]
125174139: U6 spliceosomal RNA [K14280]
125174140: U6 spliceosomal RNA [K14280]
125174141: U6 spliceosomal RNA [K14280]
125174142: U6 spliceosomal RNA [K14280]
125174143: U6 spliceosomal RNA [K14280]
125174144: U6 spliceosomal RNA [K14280]
125174145: U6 spliceosomal RNA [K14280]
125174146: U6 spliceosomal RNA [K14280]
125174147: U6 spliceosomal RNA [K14280]
125174148: U6 spliceosomal RNA [K14280]
125174149: U6 spliceosomal RNA [K14280]
125174150: U6 spliceosomal RNA [K14280]
125174151: U6 spliceosomal RNA [K14280]
125174152: U6 spliceosomal RNA [K14280]
125174153: U6 spliceosomal RNA [K14280]
125174154: U6 spliceosomal RNA [K14280]
125174155: U6 spliceosomal RNA [K14280]
125174156: U6 spliceosomal RNA [K14280]
125174157: U6 spliceosomal RNA [K14280]
125174158: U6 spliceosomal RNA [K14280]
125174159: U6 spliceosomal RNA [K14280]
125174160: U6 spliceosomal RNA [K14280]
125174161: U6 spliceosomal RNA [K14280]
125174162: U6 spliceosomal RNA [K14280]
125174164: U6 spliceosomal RNA [K14280]
125174165: U6 spliceosomal RNA [K14280]
125174166: U6 spliceosomal RNA [K14280]
125174167: U6 spliceosomal RNA [K14280]
125174168: U6 spliceosomal RNA [K14280]
125174169: U6 spliceosomal RNA [K14280]
125174170: U6 spliceosomal RNA [K14280]
125174171: U6 spliceosomal RNA [K14280]
125174172: U6 spliceosomal RNA [K14280]
125174174: U6 spliceosomal RNA [K14280]
125174175: U6 spliceosomal RNA [K14280]
125174176: U6 spliceosomal RNA [K14280]
125174177: U6 spliceosomal RNA [K14280]
125174178: U6 spliceosomal RNA [K14280]
125174179: U6 spliceosomal RNA [K14280]
125174181: U6 spliceosomal RNA [K14280]
125174182: U6 spliceosomal RNA [K14280]
125174183: U6 spliceosomal RNA [K14280]
125174184: U6 spliceosomal RNA [K14280]
125174185: U6 spliceosomal RNA [K14280]
125174186: U6 spliceosomal RNA [K14280]
125174187: U6 spliceosomal RNA [K14280]
125174188: U6 spliceosomal RNA [K14280]
125174190: U6 spliceosomal RNA [K14280]
125174191: U6 spliceosomal RNA [K14280]
125174192: U6 spliceosomal RNA [K14280]
125174193: U6 spliceosomal RNA [K14280]
125174195: U6 spliceosomal RNA [K14280]
125174196: U6 spliceosomal RNA [K14280]
125174197: U6 spliceosomal RNA [K14280]
125174198: U6 spliceosomal RNA [K14280]
125174199: U6 spliceosomal RNA [K14280]
125174201: U6 spliceosomal RNA [K14280]
125174202: U6 spliceosomal RNA [K14280]
125174203: U6 spliceosomal RNA [K14280]
125174204: U6 spliceosomal RNA [K14280]
125174206: U6 spliceosomal RNA [K14280]
125174207: U6 spliceosomal RNA [K14280]
125174208: U6 spliceosomal RNA [K14280]
125174209: U6 spliceosomal RNA [K14280]
125174211: U6 spliceosomal RNA [K14280]
125174212: U6 spliceosomal RNA [K14280]
125174213: U6 spliceosomal RNA [K14280]
125174214: U6 spliceosomal RNA [K14280]
125174215: U6 spliceosomal RNA [K14280]
125174216: U6 spliceosomal RNA [K14280]
125174217: U6 spliceosomal RNA [K14280]
125174218: U6 spliceosomal RNA [K14280]
125174219: U6 spliceosomal RNA [K14280]
125174221: U6 spliceosomal RNA [K14280]
125174222: U6 spliceosomal RNA [K14280]
125174223: U6 spliceosomal RNA [K14280]
125174224: U6 spliceosomal RNA [K14280]
125174225: U6 spliceosomal RNA [K14280]
125174226: U6 spliceosomal RNA [K14280]
125174228: U6 spliceosomal RNA [K14280]
125174229: U6 spliceosomal RNA [K14280]
125174231: U6 spliceosomal RNA [K14280]
125174235: U6 spliceosomal RNA [K14280]
125174237: U6 spliceosomal RNA [K14280]
125174238: U6 spliceosomal RNA [K14280]
125174240: U6 spliceosomal RNA [K14280]
125174241: U6 spliceosomal RNA [K14280]
125175793: U6 spliceosomal RNA [K14280]
125175794: U6 spliceosomal RNA [K14280]
125175795: U6 spliceosomal RNA [K14280]
125175796: U6 spliceosomal RNA [K14280]
125175797: U6 spliceosomal RNA [K14280]
125175798: U6 spliceosomal RNA [K14280]
125175799: U6 spliceosomal RNA [K14280]
125175800: U6 spliceosomal RNA [K14280]
125175801: U6 spliceosomal RNA [K14280]
125175802: U6 spliceosomal RNA [K14280]
125175803: U6 spliceosomal RNA [K14280]
125175804: U6 spliceosomal RNA [K14280]
125175805: U6 spliceosomal RNA [K14280]
125175806: U6 spliceosomal RNA [K14280]
125175807: U6 spliceosomal RNA [K14280]
125175808: U6 spliceosomal RNA [K14280]
125175809: U6 spliceosomal RNA [K14280]
125175810: U6 spliceosomal RNA [K14280]
125175811: U6 spliceosomal RNA [K14280]
125175812: U6 spliceosomal RNA [K14280]
125175813: U6 spliceosomal RNA [K14280]
125175814: U6 spliceosomal RNA [K14280]
125175815: U6 spliceosomal RNA [K14280]
125175816: U6 spliceosomal RNA [K14280]
125175817: U6 spliceosomal RNA [K14280]
125175818: U6 spliceosomal RNA [K14280]
125175819: U6 spliceosomal RNA [K14280]
125175820: U6 spliceosomal RNA [K14280]
125175821: U6 spliceosomal RNA [K14280]
125175822: U6 spliceosomal RNA [K14280]
125175823: U6 spliceosomal RNA [K14280]
125175824: U6 spliceosomal RNA [K14280]
125175825: U6 spliceosomal RNA [K14280]
125175826: U6 spliceosomal RNA [K14280]
125175827: U6 spliceosomal RNA [K14280]
125175828: U6 spliceosomal RNA [K14280]
125175829: U6 spliceosomal RNA [K14280]
125175830: U6 spliceosomal RNA [K14280]
125175831: U6 spliceosomal RNA [K14280]
125175834: U6 spliceosomal RNA [K14280]
125175835: U6 spliceosomal RNA [K14280]
125175836: U6 spliceosomal RNA [K14280]
125175837: U6 spliceosomal RNA [K14280]
125175838: U6 spliceosomal RNA [K14280]
125175839: U6 spliceosomal RNA [K14280]
125175840: U6 spliceosomal RNA [K14280]
125175841: U6 spliceosomal RNA [K14280]
125175843: U6 spliceosomal RNA [K14280]
125175845: U6 spliceosomal RNA [K14280]
125175847: U6 spliceosomal RNA [K14280]
125175849: U6 spliceosomal RNA [K14280]
125175850: U6 spliceosomal RNA [K14280]
125175852: U6 spliceosomal RNA [K14280]
125175853: U6 spliceosomal RNA [K14280]
125175855: U6 spliceosomal RNA [K14280]
125175857: U6 spliceosomal RNA [K14280]
125175858: U6 spliceosomal RNA [K14280]
CASC3 (125158597): protein CASC3 [K14323]
RP9 (125159728): retinitis pigmentosa 9 protein [K19604]
125160561: retinitis pigmentosa 9 protein-like isoform X1 [K19604]
SRSF9 (125148996): serine/arginine-rich splicing factor 9 [K21123]
CWC25 (125158470): pre-mRNA-splicing factor CWC25 [K28450]
YJU2 (125160787): splicing factor YJU2 [K28527]

Name of this pathway: Spliceosome - Prionailurus viverrinus (fishing cat)
KEGG pathway pviv03040
